Protoporphyrin-IX biosynthesis in Bucco capensis

Class: Porphyrin-containing compound metabolism. Proteins placed by automatic annotation (unreviewed entries).

Sub-pathway: 5-aminolevulinate from glycine
Step 1 of 1: 5-aminolevulinate synthase (EC 2.3.1.37). Genes: Alas1 (BUCCAP_R04441, A0A7K9I5F1)
  succinyl-CoA + glycine + H(+) = 5-aminolevulinate + CO2 + CoA [RHEA:12921]

Sub-pathway: coproporphyrinogen-III from 5-aminolevulinate
Step 1 of 4: porphobilinogen synthase (EC 4.2.1.24). Genes: Alad (BUCCAP_R03727, A0A7K9HXR4)
  2 5-aminolevulinate = porphobilinogen + 2 H2O + H(+) [RHEA:24064]
Step 2 of 4: hydroxymethylbilane synthase (EC 2.5.1.61). Genes: Hmbs (BUCCAP_R00320, A0A7K9HLE4)
  4 porphobilinogen + H2O = hydroxymethylbilane + 4 NH4(+) [RHEA:13185]
Step 3 of 4: uroporphyrinogen-III synthase (EC 4.2.1.75). Genes: Uros (BUCCAP_R02170, A0A7K9H7N1)
  hydroxymethylbilane = uroporphyrinogen III + H2O [RHEA:18965]
Step 4 of 4: uroporphyrinogen decarboxylase (EC 4.1.1.37). Genes: Urod (BUCCAP_R04730, A0A7K9HHD6)
  uroporphyrinogen III + 4 H(+) = coproporphyrinogen III + 4 CO2 [RHEA:19865]
  uroporphyrinogen I + 4 H(+) = coproporphyrinogen I + 4 CO2 [RHEA:31239]

Sub-pathway: protoporphyrinogen-IX from coproporphyrinogen-III (O2 route)
Step 1 of 1: coproporphyrinogen oxidase (EC 1.3.3.3). Genes: Cpox (BUCCAP_R03298, A0A7K9HPA4)
  coproporphyrinogen III + O2 + 2 H(+) = protoporphyrinogen IX + 2 CO2 + 2 H2O [RHEA:18257]

Sub-pathway: protoporphyrin-IX from protoporphyrinogen-IX
Step 1 of 1: protoporphyrinogen oxidase (EC 1.3.3.4). Genes: Ppox (BUCCAP_R14799, A0A7K9HI74)
  protoporphyrinogen IX + 3 O2 = protoporphyrin IX + 3 H2O2 [RHEA:25576]
